One subsystem of Worm-GEM, a genome-scale metabolic model of Caenorhabditis elegans, version 2.1.0: 48 reactions and 13 genes.

1. 12,15,18,21-tetracosatetraenoyl-CoA oxidation
   12,15,18,21-tetracosatetraenoyl-CoA + 11 CoA + 7 FAD + 11 H2O + 11 NAD+ -> 12 acetyl-CoA + 7 FADH2 + 11 H+ + 11 NADH  (peroxisome)

2. (9Z,12Z,15Z,18Z,21Z)-tetracosapentaenoyl-CoA oxidation
   (9Z,12Z,15Z,18Z,21Z)-tetracosapentaenoyl-CoA + 11 CoA + 6 FAD + 11 H2O + 11 NAD+ -> 12 acetyl-CoA + 6 FADH2 + 11 H+ + 11 NADH  (peroxisome)

3. (9Z,12Z,15Z,18Z)-tetracosatetraenoyl-CoA oxidation
   (9Z,12Z,15Z,18Z)-tetracosatetraenoyl-CoA + 11 CoA + 11 FAD + 11 H2O + 11 NAD+ -> 12 acetyl-CoA + 11 FADH2 + 3 H+ + 11 NADH  (peroxisome)

4. acyl-CoA oxidase (hexacosanoyl-CoA), EC 1.3.3.6
   FAD + hexacosanoyl-CoA -> (2E)-hexacosenoyl-CoA + FADH2  (peroxisome)
   Genes: acox-3 or acox-1.1 or acox-1.2 or acox-1.3 or acox-1.4
   Evidence: PMID 7876265, 17458872

5. enoyl-CoA hydratase ((2E)-hexacosenoyl-CoA), EC 4.2.1.17
   (2E)-hexacosenoyl-CoA + H2O -> 3-hydroxyhexacosanoyl-CoA  (peroxisome)
   Genes: (ech-1.1 or ech-1.2) and (ech-8 or ech-9)
   Evidence: PMID 16385454, 8902629, 9089413

6. 3-hydroxyacyl-CoA dehydrogenase (3-hydroxyhexacosanoyl-CoA), EC 1.1.1.35, 1.1.1.211
   3-hydroxyhexacosanoyl-CoA + NAD+ -> 3-oxohexacosanoyl-CoA + H+ + NADH  (peroxisome)
   Genes: (ech-8 or ech-9) and dhs-28
   Evidence: PMID 16385454, 8902629, 9089413

7. acetyl-CoA C-acyltransferase (3-oxohexacosanoyl-CoA), EC 2.3.1.16
   3-oxohexacosanoyl-CoA + CoA -> acetyl-CoA + tetracosanoyl-CoA  (peroxisome)
   Genes: hum-2
   Evidence: PMID 1679347

8. acyl-CoA oxidase (tetracosanoyl-CoA), EC 1.3.3.6
   FAD + tetracosanoyl-CoA -> (2E)-tetracosenoyl-CoA + FADH2  (peroxisome)
   Genes: acox-3 or acox-1.1 or acox-1.2 or acox-1.3 or acox-1.4

9. enoyl-CoA hydratase ((2E)-tetracosenoyl-CoA), EC 4.2.1.17
   (2E)-tetracosenoyl-CoA + H2O -> 3-hydroxytetracosanoyl-CoA  (peroxisome)
   Genes: (ech-1.1 or ech-1.2) and (ech-8 or ech-9) and ech-4

10. 3-hydroxyacyl-CoA dehydrogenase (3-hydroxytetracosanoyl-CoA), EC 1.1.1.35, 1.1.1.211
   3-hydroxytetracosanoyl-CoA + NAD+ -> 3-oxotetracosanoyl-CoA + H+ + NADH  (peroxisome)
   Genes: (ech-8 or ech-9) and dhs-28

11. acetyl-CoA C-acyltransferase (3-oxotetracosanoyl-CoA), EC 2.3.1.16
   3-oxotetracosanoyl-CoA + CoA -> acetyl-CoA + docosanoyl-CoA  (peroxisome)
   Genes: hum-2

12. acyl-CoA oxidase (docosanoyl-CoA), EC 1.3.3.6
   docosanoyl-CoA + FAD -> (2E)-docosenoyl-CoA + FADH2  (peroxisome)
   Genes: acox-3 or acox-1.1 or acox-1.2 or acox-1.3 or acox-1.4

13. enoyl-CoA hydratase ((2E)-docosenoyl-CoA), EC 4.2.1.17
   (2E)-docosenoyl-CoA + H2O -> 3-hydroxydocosanoyl-CoA  (peroxisome)
   Genes: ech-8 or ech-9 or dhs-28

14. 3-hydroxyacyl-CoA dehydrogenase (3-hydroxydocosanoyl-CoA), EC 1.1.1.35, 1.1.1.211
   3-hydroxydocosanoyl-CoA + NAD+ -> 3-oxodocosanoyl-CoA + H+ + NADH  (peroxisome)
   Genes: (ech-8 or ech-9) and dhs-28

15. acetyl-CoA C-acyltransferase (3-oxodocosanoyl-CoA), EC 2.3.1.16
   3-oxodocosanoyl-CoA + CoA -> acetyl-CoA + eicosanoyl-CoA  (peroxisome)
   Genes: hum-2

16. acyl-CoA oxidase (eicosanoyl-CoA), EC 1.3.3.6
   eicosanoyl-CoA + FAD -> (2E)-eicosenoyl-CoA + FADH2  (peroxisome)
   Genes: acox-3 or acox-1.1 or acox-1.2 or acox-1.3 or acox-1.4

17. enoyl-CoA hydratase ((2E)-eicosenoyl-CoA), EC 4.2.1.17
   (2E)-eicosenoyl-CoA + H2O -> 3-hydroxyeicosanoyl-CoA  (peroxisome)
   Genes: (ech-1.1 or ech-1.2) and (ech-8 or ech-9) and ech-4

18. 3-hydroxyacyl-CoA dehydrogenase (3-hydroxyeicosanoyl-CoA), EC 1.1.1.35, 1.1.1.211
   3-hydroxyeicosanoyl-CoA + NAD+ -> 3-oxoeicosanoyl-CoA + H+ + NADH  (peroxisome)
   Genes: (ech-8 or ech-9) and dhs-28

19. acetyl-CoA C-acyltransferase (3-oxoeicosanoyl-CoA), EC 2.3.1.16
   3-oxoeicosanoyl-CoA + CoA -> acetyl-CoA + stearoyl-CoA  (peroxisome)
   Genes: hum-2

20. acyl-CoA oxidase (stearoyl-CoA), EC 1.3.3.6
   FAD + stearoyl-CoA -> (2E)-octadecenoyl-CoA + FADH2  (peroxisome)
   Genes: acox-3 or acox-1.1 or acox-1.2 or acox-1.3 or acox-1.4

21. enoyl-CoA hydratase ((2E)-octadecenoyl-CoA), EC 4.2.1.17
   (2E)-octadecenoyl-CoA + H2O -> 3-hydroxyoctadecanoyl-CoA  (peroxisome)
   Genes: (ech-1.1 or ech-1.2) and (ech-8 or ech-9) and ech-4

22. 3-hydroxyacyl-CoA dehydrogenase (3-hydroxyoctadecanoyl-CoA), EC 1.1.1.35, 1.1.1.211
   3-hydroxyoctadecanoyl-CoA + NAD+ -> 3-oxooctadecanoyl-CoA + H+ + NADH  (peroxisome)
   Genes: (ech-8 or ech-9) and dhs-28

23. acetyl-CoA C-acyltransferase (3-oxooctadecanoyl-CoA), EC 2.3.1.16
   3-oxooctadecanoyl-CoA + CoA -> acetyl-CoA + palmitoyl-CoA  (peroxisome)
   Genes: hum-2

24. acyl-CoA oxidase (palmitoyl-CoA), EC 1.3.3.6
   FAD + palmitoyl-CoA -> (2E)-hexadecenoyl-CoA + FADH2  (peroxisome)
   Genes: acox-3 or acox-1.1 or acox-1.2 or acox-1.3 or acox-1.4
   Evidence: PMID 17603022, 6240978, 7876265

25. (S)-3-Hydroxyhexadecanoyl-CoA hydro-lyase, EC 4.2.1.17
   (2E)-hexadecenoyl-CoA + H2O -> (S)-3-hydroxyhexadecanoyl-CoA  (peroxisome)
   Genes: (ech-1.1 or ech-1.2) and (ech-8 or ech-9) and ech-4
   Evidence: PMID 8012501, 8188243

26. (S)-3-Hydroxyhexadecanoyl-CoA:NAD+ oxidoreductase, EC 1.1.1.35, 1.1.1.211
   (S)-3-hydroxyhexadecanoyl-CoA + NAD+ -> 3-oxopalmitoyl-CoA + H+ + NADH  (peroxisome)
   Genes: (ech-8 or ech-9) and dhs-28
   Evidence: PMID 10231530, 10329704, 1550553, 1651711, 7150615, 8188243, 8687463, 9553139

27. myristoyl-CoA:acetylCoA C-myristoyltransferase, EC 2.3.1.16
   3-oxopalmitoyl-CoA + CoA -> acetyl-CoA + myristoyl-CoA  (peroxisome)
   Genes: hum-2
   Evidence: PMID 10706581, 1121274, 1679347, 3194209, 6378901, 8241273

28. acyl-CoA oxidase (myristoyl-CoA), EC 1.3.3.6
   FAD + myristoyl-CoA -> (2E)-tetradecenoyl-CoA + FADH2  (peroxisome)
   Genes: acox-3 or acox-1.1 or acox-1.2 or acox-1.3 or acox-1.4
   Evidence: PMID 17603022, 6240978, 7876265

29. (S)-3-Hydroxytetradecanoyl-CoA hydro-lyase, EC 4.2.1.17
   (2E)-tetradecenoyl-CoA + H2O -> (S)-3-hydroxytetradecanoyl-CoA  (peroxisome)
   Genes: (ech-1.1 or ech-1.2) and (ech-8 or ech-9) and ech-4
   Evidence: PMID 8012501, 8188243

30. (S)-3-Hydroxytetradecanoyl-CoA:NAD+ oxidoreductase, EC 1.1.1.35, 1.1.1.211
   (S)-3-hydroxytetradecanoyl-CoA + NAD+ -> 3-oxotetradecanoyl-CoA + H+ + NADH  (peroxisome)
   Genes: (ech-8 or ech-9) and dhs-28
   Evidence: PMID 10231530, 10329704, 1550553, 1651711, 7150615, 8188243, 8687463, 9553139

31. Lauroyl-CoA:acetyl-CoA C-acyltransferase, EC 2.3.1.16
   3-oxotetradecanoyl-CoA + CoA -> acetyl-CoA + lauroyl-CoA  (peroxisome)
   Genes: hum-2
   Evidence: PMID 1121274, 1679347, 3194209, 6378901, 8241273

32. acyl-CoA oxidase (lauroyl-CoA), EC 1.3.3.6
   FAD + lauroyl-CoA -> (2E)-dodecenoyl-CoA + FADH2  (peroxisome)
   Genes: acox-3 or acox-1.1 or acox-1.2 or acox-1.3 or acox-1.4
   Evidence: PMID 17603022, 6240978, 7876265

33. (S)-3-Hydroxydodecanoyl-CoA hydro-lyase, EC 4.2.1.17
   (2E)-dodecenoyl-CoA + H2O -> (S)-3-hydroxydodecanoyl-CoA  (peroxisome)
   Genes: (ech-1.1 or ech-1.2) and (ech-8 or ech-9) and ech-4
   Evidence: PMID 8012501, 8188243

34. (S)-3-hydroxydodecanoyl-CoA:NAD+ oxidoreductase, EC 1.1.1.35, 1.1.1.211
   (S)-3-hydroxydodecanoyl-CoA + NAD+ -> 3-oxododecanoyl-CoA + H+ + NADH  (peroxisome)
   Genes: (ech-8 or ech-9) and dhs-28
   Evidence: PMID 10231530, 10329704, 1550553, 1651711, 7150615, 8188243, 8687463, 9553139

35. Decanoyl-CoA:acetyl-CoA C-acyltransferase, EC 2.3.1.16
   3-oxododecanoyl-CoA + CoA -> acetyl-CoA + decanoyl-CoA  (peroxisome)
   Genes: hum-2
   Evidence: PMID 1121274, 1679347, 3194209, 6378901, 8241273

36. acyl-CoA oxidase (decanoyl-CoA), EC 1.3.3.6
   decanoyl-CoA + FAD -> (2E)-decenoyl-CoA + FADH2  (peroxisome)
   Genes: acox-3 or acox-1.1 or acox-1.2 or acox-1.3 or acox-1.4
   Evidence: PMID 17603022, 6240978, 7876265

37. (S)-Hydroxydecanoyl-CoA hydro-lyase, EC 4.2.1.17
   (2E)-decenoyl-CoA + H2O -> (S)-hydroxydecanoyl-CoA  (peroxisome)
   Genes: ech-8 or ech-9 or dhs-28
   Evidence: PMID 8012501, 8188243

38. (S)-hydroxydecanoyl-CoA:NAD+ oxidoreductase, EC 1.1.1.35, 1.1.1.211
   (S)-hydroxydecanoyl-CoA + NAD+ -> 3-oxodecanoyl-CoA + H+ + NADH  (peroxisome)
   Genes: (ech-8 or ech-9) and dhs-28
   Evidence: PMID 10231530, 10329704, 1550553, 1651711, 7150615, 8188243, 8687463, 9553139

39. Octanoyl-CoA:acetyl-CoA C-acyltransferase, EC 2.3.1.16
   3-oxodecanoyl-CoA + CoA -> acetyl-CoA + octanoyl-CoA  (peroxisome)
   Genes: daf-22
   Evidence: PMID 1121274, 1679347, 3194209, 6378901, 8241273

40. acyl-CoA oxidase (octanoyl-CoA), EC 1.3.3.6
   FAD + octanoyl-CoA -> (2E)-octenoyl-CoA + FADH2  (peroxisome)
   Genes: acox-3 or acox-1.1 or acox-1.2 or acox-1.3 or acox-1.4
   Evidence: PMID 13295225, 3597357

41. (S)-Hydroxyoctanoyl-CoA hydro-lyase, EC 4.2.1.17
   (2E)-octenoyl-CoA + H2O -> (S)-hydroxyoctanoyl-CoA  (peroxisome)
   Genes: (ech-1.1 or ech-1.2) and (ech-8 or ech-9) and ech-4
   Evidence: PMID 8012501, 8188243, 13295248

42. (S)-hydroxyoctanoyl-CoA:NAD+ oxidoreductase, EC 1.1.1.35, 1.1.1.211
   (S)-hydroxyoctanoyl-CoA + NAD+ -> 3-oxooctanoyl-CoA + H+ + NADH  (peroxisome)
   Genes: (ech-8 or ech-9) and dhs-28
   Evidence: PMID 10231530, 10329704, 1550553, 1651711, 7150615, 8188243, 8687463, 9553139

43. Hexanoyl-CoA:acetyl-CoA C-acyltransferase, EC 2.3.1.16
   3-oxooctanoyl-CoA + CoA -> acetyl-CoA + hexanoyl-CoA  (peroxisome)
   Genes: hum-2
   Evidence: PMID 1121274, 1679347, 3194209, 6378901, 8241273, 1550553

44. acyl-CoA oxidase (hexanoyl-CoA), EC 1.3.3.6
   FAD + hexanoyl-CoA -> (2E)-hexenoyl-CoA + FADH2  (peroxisome)
   Genes: acox-3 or acox-1.1 or acox-1.2 or acox-1.3 or acox-1.4
   Evidence: PMID 13295225, 3597357

45. (S)-Hydroxyhexanoyl-CoA hydro-lyase, EC 4.2.1.17
   (2E)-hexenoyl-CoA + H2O -> (S)-hydroxyhexanoyl-CoA  (peroxisome)
   Genes: (ech-1.1 or ech-1.2) and (ech-8 or ech-9) and ech-4
   Evidence: PMID 8012501, 8188243, 13295248

46. (S)-hydroxyhexanoyl-CoA:NAD+ oxidoreductase, EC 1.1.1.35, 1.1.1.211
   (S)-hydroxyhexanoyl-CoA + NAD+ -> 3-oxohexanoyl-CoA + H+ + NADH  (peroxisome)
   Genes: (ech-8 or ech-9) and dhs-28
   Evidence: PMID 10231530, 10329704, 1550553, 1651711, 7150615, 8188243, 8687463, 9553139

47. butanoyl-CoA:acetyl-CoA C-butanoyltransferase, EC 2.3.1.16
   3-oxohexanoyl-CoA + CoA -> acetyl-CoA + butyryl-CoA  (peroxisome)
   Genes: hum-2
   Evidence: PMID 10806397, 1121274, 1679347, 1735445, 1979337, 2048733, 3194209, 6378901, 8241273, 1550553

48. (S)-3-Hydroxybutanoyl-CoA:NAD+ oxidoreductase, EC 1.1.1.35, 1.1.1.211
   (S)-3-hydroxybutyryl-CoA + NAD+ -> acetoacetyl-CoA + H+ + NADH  (peroxisome)
   Genes: (ech-8 or ech-9) and dhs-28
   Evidence: PMID 10231530, 10329704, 1651711, 1735445, 6773478, 7150615, 8188243, 8687463, 9553139

Subsystem: Beta oxidation of even-chain fatty acids (peroxisomal)